Organism: Mus musculus (translated from human by orthology)

Regulation collected from pathway and interaction resources:
Ilk (Scaffold protein ILK) acts on [this gene product] [HINT, HPRD, HuRI, IntAct, PhosphoPoint, Wang; PMID 16517730, 33961781, 25416956, 31515488, 32296183]
Binding partners, no direction known: Tle5 [HuRI, InnateDB, IntAct; PMID 25416956, 27107012, 32296183]; Ushbp1 [HuRI, IntAct; PMID 25416956, 32296183]

Target: Parvg
Identifier: Q9ERD8
Protein name: Gamma-parvin